A KEGG organism pathway
Organism: Alistipes sp. dk3624 (Prokaryotes > Bacteria > Bacteroidota > Alistipes)
Projected from a reference pathway through KEGG orthologs, so not all of it need apply to this organism.

[Reactions]
L-Tyrosine <=> 3-(4-Hydroxyphenyl)pyruvate. L-Tyrosine + 2-Oxoglutarate <=> 3-(4-Hydroxyphenyl)pyruvate + L-Glutamate (R00734, EC 2.6.1.1, 2.6.1.9). Catalysed by aspartate aminotransferase: GFH31_05540, GFH31_08235; histidinol-phosphate aminotransferase: hisC (GFH31_10315).
Prephenate => 3-(4-Hydroxyphenyl)pyruvate. Prephenate + NAD+ <=> 3-(4-Hydroxyphenyl)pyruvate + CO2 + NADH + H+ (R01728, EC 1.3.1.12). Catalysed by prephenate dehydrogenase: GFH31_11780.

This pathway is Novobiocin biosynthesis - Alistipes sp. dk3624.
KEGG pathway ald00401
Class: Metabolism > Biosynthesis of other secondary metabolites
